Spermine biosynthesis

Organism: Triticum urartu
Source: Plant Reactome R-TUR-1119317; GO: spermine biosynthetic process (GO:0006597)

Inferred computationally, by protein orthology, from the curated rice pathway; names of forms and residue numbers follow that pathway's proteins.

Parent pathway: Amine and polyamine biosynthesis

Steps in order:

Step 1: Adenosylmethionine decarboxylase
AdoMet → CO2 + dc-AdoMet
Location: cytosol
Enzyme or catalyst: adenosylmethionine decarboxylase, adenosylmethionine decarboxylase activity (EC 4.1.1.50)
Where:
  AdoMet = S-adenosyl-L-methionine zwitterion
  dc-AdoMet = S-adenosylmethioninaminium
  adenosylmethionine decarboxylase = any of Homologues of adenosinemethionine decarboxylase (LOC_Os02g39790.1), LOC125538859
  Homologues of adenosinemethionine decarboxylase (LOC_Os02g39790.1) = any of LOC125528583
Leads to: step 2
Leads on, in another pathway, to: Spermidine synthase (in Spermidine biosynthesis)

Step 2: Spermine synthase
dc-AdoMet + SPM → 5'-methylthioadenosine + SPN
Location: cytosol
Enzyme or catalyst: spermidine synthase, spermine synthase activity (EC 2.5.1.22)
Where:
  SPM = spermidine(3+)
  5'-methylthioadenosine = 5'-S-methyl-5'-thioadenosine
  SPN = spermine(4+)
  spermidine synthase = any of LOC125525743, Homologues of spermidine synthase (LOC_OS07G22600.1)
  Homologues of spermidine synthase (LOC_OS07G22600.1) = any of LOC125525789, LOC125520571

Participating genes (5): LOC125520571, LOC125525743, LOC125525789, LOC125528583, LOC125538859